Starch and sucrose metabolism in Clostridium puniceum DSM 2619
Subsystem of EMBL GEMs Clostridium puniceum DSM 2619, a genome-scale metabolic model of Clostridium puniceum DSM 2619. It holds 5 reactions and 6 genes.
The model file names no subsystems; reactions are grouped by the subsystem or pathway that their identifiers have in BiGG, VMH, KEGG or MetaCyc, so a group may be only a fragment of its pathway.

reaction | equation | compartment | EC | gene rule | PMID
Beta-glucosidase | H2O + Cellobiose -> 2 D-Glucose | cytosol | 3.2.1.74 | WP_077845490.1 or WP_077846985.1 | -
Beta-glucoside kinase | ATP + H2O + Cellobiose -> ADP + D-Glucose 6-phosphate + D-Glucose + H+ | cytosol | - | WP_077847568.1 | -
Beta-fructofuranosidase | H2O + Alpha,alpha'-Trehalose 6-phosphate -> D-Fructose + D-Glucose 6-phosphate | cytosol | - | WP_077846068.1 | -
Maltose 6  phosphate glucosidase | H2O + Maltose 6'-phosphate -> D-Glucose 6-phosphate + D-Glucose | cytosol | 3.2.1.122 | WP_077846068.1 | -
Alpha glucosidase | H2O + Maltose -> 2 D-Glucose | cytosol | 3.2.1.20 | WP_077845472.1 or WP_077849501.1 | -

Genes: WP_077845490.1, WP_077846985.1, WP_077847568.1, WP_077846068.1, WP_077845472.1, WP_077849501.1